MapMan bin: Vesicle trafficking > ER export trafficking > vesicle tethering > TRAPP-I tethering complex > component TRAPPC5/TRS31
Species: Triticum aestivum
Database: MapMan bin assignment (PLAZA 5.0)
Identifier: 22.1.3.1.5
Parent bin: Vesicle trafficking > ER export trafficking > vesicle tethering > TRAPP-I tethering complex

Genes assigned to this bin (6):
- LOC123044692 (trafficking protein particle complex subunit 5)
- LOC123052554 (trafficking protein particle complex subunit 5)
- LOC123087727 (trafficking protein particle complex subunit 5)
- LOC123114212 (trafficking protein particle complex subunit 5)
- LOC123123703 (trafficking protein particle complex subunit 5)
- LOC123188441 (trafficking protein particle complex subunit 5)
